LPS lipid A biosynthesis in Mucilaginibacter xinganensis

Class: Bacterial outer membrane biogenesis. Proteins placed by automatic annotation (unreviewed entries).

Member: UDP-3-O-(3-hydroxymyristoyl)glucosamine N-acyltransferase (EC 2.3.1.191). Genes: lpxD (MuYL_4625, A0A223P3T2)
  a UDP-3-O-[(3R)-3-hydroxyacyl]-alpha-D-glucosamine + a (3R)-hydroxyacyl-[ACP] = a UDP-2-N,3-O-bis[(3R)-3-hydroxyacyl]-alpha-D-glucosamine + holo-[ACP] + H(+) [RHEA:53836]
